Organism: Cysteiniphilum litorale. Proteins placed by automatic annotation (unreviewed entries).

Member: anhydro-N-acetylmuramic acid kinase (EC 2.7.1.170). Genes: anmK (GCM10010995_03770, A0A8J2Z355)
  1,6-anhydro-N-acetyl-beta-muramate + ATP + H2O = N-acetyl-D-muramate 6-phosphate + ADP + H(+) [RHEA:24952]

Pathway: peptidoglycan recycling (cell wall biogenesis) in Cysteiniphilum litorale.
